Protein homeostasis > proteolysis > serine-type peptidase activities > chloroplast Clp-type protease complex > plant-specific stabilizing component ClpT
Triticum aestivum, MapMan bin assignment (PLAZA 5.0)

Identifier: 19.4.2.9.3
Parent bin: Protein homeostasis > proteolysis > serine-type peptidase activities > chloroplast Clp-type protease complex

Genes assigned to this bin (3):
- LOC123085272 (ATP-dependent Clp protease ATP-binding subunit CLPT1, chloroplastic)
- LOC123092770 (ATP-dependent Clp protease ATP-binding subunit CLPT1, chloroplastic)
- LOC123098065 (ATP-dependent Clp protease ATP-binding subunit CLPT1, chloroplastic)
